Organism: Maribrevibacterium harenarium. Proteins placed by automatic annotation (unreviewed entries).

Sub-pathway: D-ribose 5-phosphate from D-ribulose 5-phosphate (non-oxidative stage)
Step 1 of 1: ribose-5-phosphate isomerase (EC 5.3.1.6). Genes: rpiA (FJM67_05920, A0A501WY14)
  aldehydo-D-ribose 5-phosphate = D-ribulose 5-phosphate [RHEA:14657]

Sub-pathway: D-glyceraldehyde 3-phosphate and beta-D-fructose 6-phosphate from D-ribose 5-phosphate and D-xylulose 5-phosphate (non-oxidative stage)
Step 2 of 3: transaldolase (EC 2.2.1.2). Genes: tal (FJM67_13395, A0A501WK38), tal (FJM67_02680, A0A501X3C0)
  D-sedoheptulose 7-phosphate + D-glyceraldehyde 3-phosphate = D-erythrose 4-phosphate + beta-D-fructose 6-phosphate [RHEA:17053]

Sub-pathway: D-ribulose 5-phosphate from D-glucose 6-phosphate (oxidative stage)
Step 1 of 3: glucose-6-phosphate dehydrogenase (NADP(+)) (EC 1.1.1.49); glucose-6-phosphate dehydrogenase [NAD(P)(+)] (EC 1.1.1.363). Genes: zwf (FJM67_02745, A0A501X3B4)
  D-glucose 6-phosphate + NADP(+) = 6-phospho-D-glucono-1,5-lactone + NADPH + H(+) [RHEA:15841]
Step 3 of 3: phosphogluconate dehydrogenase (NADP(+)-dependent, decarboxylating) (EC 1.1.1.44). Genes: gndA (FJM67_14590, A0A501WDE0)
  6-phospho-D-gluconate + NADP(+) = D-ribulose 5-phosphate + CO2 + NADPH [RHEA:10116]

Pathway: pentose phosphate pathway (carbohydrate degradation) in Maribrevibacterium harenarium.
